Fatty acid biosynthesis in Chryseobacterium rhizoplanae

Class: Lipid metabolism. Proteins placed by automatic annotation (unreviewed entries).

Member: beta-ketoacyl-[acyl-carrier-protein] synthase III (EC 2.3.1.180). Genes: fabH (SAMN06265171_106216, A0A521DXD4)
  malonyl-[ACP] + acetyl-CoA + H(+) = 3-oxobutanoyl-[ACP] + CO2 + CoA [RHEA:12080]
Member: 3-oxoacyl-[acyl-carrier-protein] reductase (EC 1.1.1.100). Genes: SAMN06265171_102556 (A0A521C7L9)
  a (3R)-hydroxyacyl-[ACP] + NADP(+) = a 3-oxoacyl-[ACP] + NADPH + H(+) [RHEA:17397]
Member: beta-ketoacyl-[acyl-carrier-protein] synthase I (EC 2.3.1.41); beta-ketoacyl-[acyl-carrier-protein] synthase II (EC 2.3.1.179). Genes: SAMN06265171_102305 (A0A521BYV8), SAMN06265171_10917 (A0A521EMT4)
  a fatty acyl-[ACP] + malonyl-[ACP] + H(+) = a 3-oxoacyl-[ACP] + holo-[ACP] + CO2 [RHEA:22836]
  (9Z)-hexadecenoyl-[ACP] + malonyl-[ACP] + H(+) = 3-oxo-(11Z)-octadecenoyl-[ACP] + holo-[ACP] + CO2 [RHEA:55040]
Other members. Genes: SAMN06265171_109101 (A0A521EQ36), acpP (SAMN06265171_10916, A0A521EQ40)
